MapMan bin: Cell cycle organisation > mitosis and meiosis > meiotic recombination > meiotic double strand break processing > ssDNA endonuclease (COM1/SAE2)
Species: Punica granatum
Database: MapMan bin assignment (PLAZA 5.0)
Identifier: 13.3.5.3.3
Parent bin: Cell cycle organisation > mitosis and meiosis > meiotic recombination > meiotic double strand break processing

Genes assigned to this bin (1):
- PGR044G1516
